reductive TCA cycle II in Heterosigma akashiwo
Subsystem of 16bestgem Heterosigma akashiwo, a genome-scale metabolic model of Heterosigma akashiwo. It holds 4 reactions and 19 genes.

reaction | equation | compartment | EC | gene rule | PMID
(S)-Malate hydro-lyase | (S)-malate <=> fumarate + H2O | cytosol | - | (H_akashiwo_Contig469_15_1 and H_akashiwo_Contig498_3_1 and H_akashiwo_Contig498_3_2) or (H_akashiwo_Contig606_12_1) or (H_akashiwo_Contig398_2_1 and H_akashiwo_Contig398_12_1) | -
FRD | a menaquinol + fumarate <=> a menaquinone + succinate | cytosol | - | (H_akashiwo_Contig1926_2_1) or (H_akashiwo_Contig948_3_1) or (H_akashiwo_Contig226_10_1 and H_akashiwo_Contig286_12_1) or (H_akashiwo_Contig13_39_1) or (H_akashiwo_Contig214_15_1 and H_akashiwo_Contig1191_1_1) or (H_akashiwo_Contig1191_1_1) | -
Succinate:CoA ligase (ADP-forming) | succinate + CoA + ATP <=> succinyl-CoA + ADP + phosphate | cytosol | - | (H_akashiwo_Contig861_1_1 and H_akashiwo_Contig790_22_1) or (H_akashiwo_Contig861_2_1 and H_akashiwo_Contig790_20_1) | -
(S)-malate:NAD+ oxidoreductase | (S)-malate + NAD+ <=> oxaloacetate + NADH + H+ | cytosol | - | (H_akashiwo_Contig12_69_1) or (H_akashiwo_Contig51_35_1) | -

Genes: H_akashiwo_Contig469_15_1, H_akashiwo_Contig498_3_1, H_akashiwo_Contig498_3_2, H_akashiwo_Contig606_12_1, H_akashiwo_Contig398_2_1, H_akashiwo_Contig398_12_1, H_akashiwo_Contig12_69_1, H_akashiwo_Contig51_35_1, H_akashiwo_Contig1926_2_1, H_akashiwo_Contig948_3_1, H_akashiwo_Contig226_10_1, H_akashiwo_Contig286_12_1, H_akashiwo_Contig13_39_1, H_akashiwo_Contig214_15_1, H_akashiwo_Contig1191_1_1, H_akashiwo_Contig861_1_1, H_akashiwo_Contig790_22_1, H_akashiwo_Contig861_2_1, H_akashiwo_Contig790_20_1